One subsystem of EMBL GEMs Lactobacillus brantae DSM 23927, a genome-scale metabolic model of Lactobacillus brantae DSM 23927: 3 reactions.
The model file names no subsystems; reactions are grouped by the subsystem or pathway that their identifiers have in BiGG, VMH, KEGG or MetaCyc, so a group may be only a fragment of its pathway.

1. Dihydroneopterin aldolase
   Dihydroneopterin -> Glycolaldehyde + 2 Amino 4 hydroxy 6 hydroxymethyl 7 8 dihydropteridine  (cytosol)

2. Dihydropteroate synthase
   4-Aminobenzoate + 2 Amino 4 hydroxy 6 hydroxymethyl 7 8 dihydropteridine -> Dihydropteroate + H2O  (cytosol)

3. PABB, EC 2.6.1.85
   Chorismate + Ammonium -> 4-amino-4-deoxychorismate + H2O  (cytosol)

Subsystem: Folate biosynthesis